# Lipid metabolism > glycerolipid biosynthesis > phosphatidylserine > base-exchange pathway > base-exchange-type phosphatidylserine synthase

Organism: Triticum aestivum
Source: MapMan bin assignment (PLAZA 5.0)

Genes assigned to this bin (6):
LOC123059827, LOC123068290, LOC123076842, LOC123144567, LOC123182994, LOC123067183

Identifier: 5.2.6.1.1
Parent bin: Lipid metabolism > glycerolipid biosynthesis > phosphatidylserine > base-exchange pathway
